Organism: Capsicum annuum
Source: MapMan bin assignment (PLAZA 5.0)

Type-I flavone synthase (2):
CAN.G303.26 CAN.G65.151

MapMan bin: Secondary metabolism > phenolics > flavonoid biosynthesis > flavones
Identifier: 9.2.2.4
Parent bin: Secondary metabolism > phenolics > flavonoid biosynthesis
Child terms with annotated genes: Secondary metabolism > phenolics > flavonoid biosynthesis > flavones > type-I flavone synthase (2)
